Glycine biosynthesis in Xenorhabdus vietnamensis

Class: Amino-acid biosynthesis. Proteins placed by automatic annotation (unreviewed entries).

Sub-pathway: glycine from L-serine
Step 1 of 1: glycine hydroxymethyltransferase (EC 2.1.2.1). Genes: glyA (Xvie_03784, A0A1Y2S8Z5), glyA (Xvie_03682, A0A1Y2SAB6)
  (6R)-5,10-methylene-5,6,7,8-tetrahydrofolate + glycine + H2O = (6S)-5,6,7,8-tetrahydrofolate + L-serine [RHEA:15481]
